Complex: Predicted complex ALKBH4-LRWD1-ORC2-ORC3 and others
Organism: Homo sapiens
Complex Portal accession: CPX-22010

Components:
ORC2 (Origin recognition complex subunit 2, UniProt Q13416)
SARS2 (Serine--tRNA ligase, mitochondrial, UniProt Q9NP81)
ALKBH4 (Alpha-ketoglutarate-dependent dioxygenase alkB homolog 4, UniProt Q9NXW9)
ORC3 (Origin recognition complex subunit 3, UniProt Q9UBD5)
LRWD1 (Leucine-rich repeat and WD repeat-containing protein 1, UniProt Q9UFC0)

hu.MAP: huMAP3_11720.1
Evidence: machine learning method evidence used in automatic assertion (ECO:0008004)